AGORA2 Peptoniphilus phoceensis SIT15: Respiration
Organism: Peptoniphilus phoceensis SIT15
8 reactions and 2 genes.
Reactions are grouped by the subsystem they have in other AGORA2 strains.

- ADP [cytoplasm] + 4 H+ [extracellular] + phosphate [cytoplasm] -> ATP [cytoplasm] + H2O [cytoplasm] + 3 H+ [cytoplasm]. ATP synthase (four protons for one ATP) (EC 3.6.3.14), no gene assigned.
- 2 Fe2+ + H+ + NAD+ <-> 2 Fe3+ + NADH in the cytoplasm. Fe2 NAD oxidoreductase, no gene assigned.
- Oxidized ferredoxin + Glyceraldehyde 3-phosphate + H2O -> 3-Phospho-D-glycerate + Reduced ferredoxin + H+ in the cytoplasm. D-glyceraldehyde-3-phosphate:ferredoxin oxidoreductase, irreversible, no gene assigned.
- 4.5 H+ [cytoplasm] + NADH [cytoplasm] + Ubiquinone-8 [cytoplasm] -> 3.5 H+ [extracellular] + NAD+ [cytoplasm] + Ubiquinol-8 [cytoplasm]. NADH dehydrogenase (ubiquinone-8 & 3.5 protons) (EC 1.6.5.3), no gene assigned.
- 2-Demethylmenaquinone 8 [cytoplasm] + 3.8 H+ [cytoplasm] + NADH [cytoplasm] -> 2-Demethylmenaquinol 8 [cytoplasm] + 2.8 H+ [extracellular] + NAD+ [cytoplasm]. NADH dehydrogenase (demethylmenaquinone-8 & 2.8 protons) (EC 1.6.5.3), no gene assigned.
- 2 H+ [cytoplasm] + Nitrate [cytoplasm] + Ubiquinol-8 [cytoplasm] -> H2O [cytoplasm] + 2 H+ [extracellular] + Nitrite [cytoplasm] + Ubiquinone-8 [cytoplasm]. Nitrate reductase (Ubiquinol-8) (EC 1.7.99.4), encoded by BN3657_RS04615.
- ATP + Diphosphate -> ADP + triphosphate(5-) in the cytoplasm. polyphosphate kinase, encoded by BN3657_RS07410.
- ATP + phosphate <-> ADP + Diphosphate in the cytoplasm. polyphosphate kinase, encoded by BN3657_RS07410.

Genes: BN3657_RS04615, BN3657_RS07410